Nitrate reduction (denitrification) in Hyphomicrobium denitrificans ATCC 51888

Class: Nitrogen metabolism. Proteins placed by automatic annotation (unreviewed entries).

Sub-pathway: dinitrogen from nitrate
Step 4 of 4: nitrous-oxide reductase (EC 1.7.2.4). Genes: nosZ (Hden_1882, D8JZ83)
  N2 + 2 Fe(III)-[cytochrome c] + H2O = nitrous oxide + 2 Fe(II)-[cytochrome c] + 2 H(+) [RHEA:43108]
